7-cyano-7-deazaguanine biosynthesis in Cytobacillus oceanisediminis

Class: Purine metabolism. Proteins placed by automatic annotation (unreviewed entries).

Member: 6-carboxytetrahydropterin synthase (EC 4.1.2.50). Genes: IQ19_04745 (A0A562J9Z4)
  7,8-dihydroneopterin 3'-triphosphate + H2O = 6-carboxy-5,6,7,8-tetrahydropterin + triphosphate + acetaldehyde + 2 H(+) [RHEA:27966]
Member: 7-carboxy-7-deazaguanine synthase (EC 4.3.99.3). Genes: queE (IQ19_04744, A0A562JA10)
  6-carboxy-5,6,7,8-tetrahydropterin + H(+) = 7-carboxy-7-carbaguanine + NH4(+) [RHEA:27974]
Member: 7-cyano-7-deazaguanine synthase (EC 6.3.4.20). Genes: queC (IQ19_04746, A0A562JA81)
  7-carboxy-7-carbaguanine + NH4(+) + 2 ATP = 7-cyano-7-carbaguanine + 2 AMP + 2 diphosphate + 2 H(+) [RHEA:27982]
